# Folate transport and metabolism - Leptotrichia alba
KEGG pathway lala04981
Organism: Leptotrichia alba (Prokaryotes > Bacteria > Fusobacteriota > Leptotrichia)
The steps and any description are KEGG's general ones. This genome's genes are matched to them by orthology.
Only part of this genome's gene assignments is listed here.
Class: Organismal Systems > Digestive system

## Genes
* metH (AB8B28_06790): 5-methyltetrahydrofolate--homocysteine methyltransferase [K00548; EC 2.1.1.13]
* thyA (AB8B28_08510): thymidylate synthase [K00560; EC 2.1.1.45]
* glyA (AB8B28_07585): glycine hydroxymethyltransferase [K00600; EC 2.1.2.1]
